# Two-component system - Paracoccus seriniphilus
KEGG pathway psew02020
Organism: Paracoccus seriniphilus (Prokaryotes > Bacteria > Alphaproteobacteria > Paracoccus)
Derived from the reference map by orthology, which does not show that the pathway is active here.
Class: Environmental Information Processing > Signal transduction

Two-component signal transduction systems enable bacteria to sense, respond, and adapt to changes in their environment or in their intracellular state. Each two-component system consists of a sensor protein-histidine kinase (HK) and a response regulator (RR). In the prototypical two-component pathway, the sensor HK phosphorylates its own conserved His residue in response to a signal(s) in the environment. Subsequently, the phosphoryl group of HK is transferred onto a specific Asp residue on the RR. The activated RR can then effect changes in cellular physiology, often by regulating gene expression. Two-component pathways thus often enable cells to sense and respond to stimuli by inducing changes in transcription.

Interactions and regulation (reference wiring, genes placed by orthology)
- Key: -> activation, -| inhibition, => induced expression, =| repressed expression, --- binding, -+- dissociation, ..> indirect effect, -/- lost interaction, ... state change.
- Orthophosphate is linked to JHW44_06240 [phoR] (relation type not given)
- JHW44_06240 [phoR] -> phoB (phosphorylation)
- Potassium cation is linked to JHW44_04285 [envZ] (relation type not given)
- JHW44_04285 [envZ] -> JHW44_12705 [ompR] (phosphorylation)
- JHW44_16155 [baeS] -> JHW44_16150 [baeR] (phosphorylation)
- JHW44_10770 [glnD] -> JHW44_05690 [glnB]
- JHW44_05690 [glnB] -> JHW44_05165 [glnL]
- JHW44_05165 [glnL] -> JHW44_05170 [glnG] (phosphorylation)
- JHW44_05170 [glnG] => glnA group (glnA, JHW44_03300 [glnA], JHW44_08260 [glnA], JHW44_13695 [glnA])
- Nitrogen is linked to JHW44_05165 [glnL] and JHW44_05175 [ntrY] (relation type not given)
- JHW44_05175 [ntrY] -> JHW44_05180 [ntrX] (phosphorylation)
- Succinate/(S)-Malate/L-Aspartate is linked to JHW44_03450 [dctB] (relation type not given)
- JHW44_10395 [cckA] -> JHW44_19705 [chpT] (phosphorylation)
- JHW44_19705 [chpT] -> JHW44_06815 [ctrA] (phosphorylation)
- JHW44_08350 [pleD] is linked to 3',5'-Cyclic diGMP (relation type not given)
- JHW44_00755 [regB] -> JHW44_00745 [regA] (phosphorylation)
- JHW44_00745 [regA] => JHW44_04480 [CYC]/JHW44_10000 [CYC]; petA; JHW44_13330 [CYTB]; JHW44_13335 [CYC1]; ccoN; ccoO; JHW44_11890 [ccoQ]; ccoP; JHW44_12325 [cydA]; cydB; cydX

Genes
- JHW44_06240: two-component sensor histidine kinase [K07636; EC 2.7.13.3]
- phoB (JHW44_13345): phosphate regulon transcriptional regulator PhoB [K07657]
- JHW44_13370: substrate-binding domain-containing protein [K02040]
- JHW44_04285: HAMP domain-containing protein [K07638; EC 2.7.13.3]
- JHW44_12705: response regulator [K07659]
- JHW44_06265: DegQ family serine endoprotease [K04771; EC 3.4.21.107]
- JHW44_16155: HAMP domain-containing protein [K07642; EC 2.7.13.3]
- JHW44_16150: response regulator [K07664]
- JHW44_13415: flagellin [K02406]
- motA (JHW44_01560): flagellar motor stator protein MotA [K02556]
- JHW44_07570: tripartite tricarboxylate transporter permease [K07793]
- JHW44_14280: tripartite tricarboxylate transporter permease [K07793]
- JHW44_14335: tripartite tricarboxylate transporter permease [K07793]
- JHW44_18375: tripartite tricarboxylate transporter permease [K07793]
- JHW44_18490: tripartite tricarboxylate transporter permease [K07793]
- JHW44_18565: tripartite tricarboxylate transporter permease [K07793]
- JHW44_18880: tripartite tricarboxylate transporter permease [K07793]
- JHW44_19820: tripartite tricarboxylate transporter permease [K07793]
- JHW44_08700: tripartite tricarboxylate transporter permease [K07793]
- JHW44_07565: tripartite tricarboxylate transporter TctB family protein [K07794]
- JHW44_19825: tripartite tricarboxylate transporter TctB family protein [K07794]
- JHW44_14275: tripartite tricarboxylate transporter TctB family protein [K07794]
- JHW44_18595: tripartite tricarboxylate transporter TctB family protein [K07794]
- JHW44_18675: tripartite tricarboxylate transporter TctB family protein [K07794]
- JHW44_08705: tripartite tricarboxylate transporter TctB family protein [K07794]
- JHW44_14270: tripartite tricarboxylate transporter substrate binding protein [K07795]
- JHW44_18590: tripartite tricarboxylate transporter substrate binding protein [K07795]
- JHW44_18680: tripartite tricarboxylate transporter substrate binding protein [K07795]
- JHW44_19830: tripartite tricarboxylate transporter substrate binding protein [K07795]
- JHW44_18560: tripartite tricarboxylate transporter substrate binding protein [K07795]
- JHW44_18365: tripartite tricarboxylate transporter substrate binding protein [K07795]
- JHW44_06025: COX15/CtaA family protein [K02259; EC 1.17.99.9]
- dnaA (JHW44_00005): chromosomal replication initiator protein DnaA [K02313]
- JHW44_13850: CoA ester lyase [K01644; EC 4.1.3.34]
- JHW44_13945: CoA ester lyase [K01644; EC 4.1.3.34]
- JHW44_16500: nitrate reductase subunit alpha [K00370; EC 1.7.5.1, 1.7.99.-]
- narH (JHW44_16495): nitrate reductase subunit beta [K00371; EC 1.7.5.1, 1.7.99.-]
- narI (JHW44_16485): respiratory nitrate reductase subunit gamma [K00374; EC 1.7.5.1, 1.7.99.-]
- narJ (JHW44_16490): nitrate reductase molybdenum cofactor assembly chaperone [K00373]
- JHW44_18345: FAD-binding protein [K00244; EC 1.3.5.1]
- JHW44_18360: succinate dehydrogenase/fumarate reductase iron-sulfur subunit [K00245; EC 1.3.5.1]
- JHW44_18355: succinate dehydrogenase [K00246]
- sdhC (JHW44_18350): succinate dehydrogenase, cytochrome b556 subunit [K00247]
- JHW44_00345: response regulator transcription factor [K07686]
- JHW44_04115: autoinducer binding domain-containing protein [K07782]
- JHW44_20265: fatty acid desaturase [K10255; EC 1.14.19.23, 1.14.19.45]
- JHW44_15040: spore coat U domain-containing protein [K27078]
- JHW44_15025: spore coat U domain-containing protein [K27078]
- JHW44_15030: molecular chaperone [K07346]
- JHW44_10770: [protein-PII] uridylyltransferase [K00990; EC 2.7.7.59]
- JHW44_05690: P-II family nitrogen regulator [K04751]
- JHW44_05165: PAS domain-containing sensor histidine kinase [K07708; EC 2.7.13.3]
- JHW44_05170: sigma-54-dependent Fis family transcriptional regulator [K07712]
- JHW44_03300: glutamine synthetase [K01915; EC 6.3.1.2]
- glnA (JHW44_05695): type I glutamate--ammonia ligase [K01915; EC 6.3.1.2]
- JHW44_08260: glutamine synthetase [K01915; EC 6.3.1.2]
- JHW44_13695: glutamine synthetase [K01915; EC 6.3.1.2]
- JHW44_05175: PAS domain-containing sensor histidine kinase [K13598; EC 2.7.13.3]
- JHW44_05180: sigma-54-dependent Fis family transcriptional regulator [K13599]
- JHW44_02390: short-chain fatty acid transporter [K02106]
- JHW44_02450: acetyl-CoA C-acetyltransferase [K00626; EC 2.3.1.9]
- JHW44_05045: acetyl-CoA acetyltransferase [K00626; EC 2.3.1.9]
- JHW44_11240: acetyl-CoA C-acetyltransferase [K00626; EC 2.3.1.9]
- JHW44_17695: acetyl-CoA C-acyltransferase [K00626; EC 2.3.1.9]
- JHW44_00115: acetyl-CoA C-acyltransferase family protein [K00626; EC 2.3.1.9]
- JHW44_01965: acetyl-CoA C-acyltransferase [K00626; EC 2.3.1.9]
- JHW44_14180: thiolase family protein [K00626; EC 2.3.1.9]
- JHW44_03450: sensor histidine kinase [K10125; EC 2.7.13.3]
- JHW44_08350: diguanylate cyclase [K02488; EC 2.7.7.65]
- JHW44_10395: response regulator [K13587; EC 2.7.13.3]
- JHW44_19705: histidine phosphotransferase [K13588]
- JHW44_06815: response regulator transcription factor [K13584]
- JHW44_20180: TRAP transporter large permease [K11690]
- JHW44_09350: TRAP transporter large permease [K11690]
- JHW44_12945: TRAP transporter large permease [K11690]
- JHW44_18525: TRAP transporter large permease [K11690]
- JHW44_19260: TRAP transporter large permease subunit [K11690]
- JHW44_05475: glutaminase [K01425; EC 3.5.1.2]
- JHW44_00755: ActS/PrrB/RegB family redox-sensitive histidine kinase [K15011; EC 2.7.13.3]
- JHW44_00745: ActR/PrrA/RegA family redox response regulator transcription factor [K15012]
- petA (JHW44_13325): ubiquinol-cytochrome c reductase iron-sulfur subunit [K00411; EC 7.1.1.8]
- JHW44_13330: cytochrome b N-terminal domain-containing protein [K00412]
- JHW44_13335: cytochrome c1 [K00413]
- JHW44_04480: cytochrome C [K08738]
- JHW44_10000: cytochrome c family protein [K08738]
- ccoN (JHW44_11900): cytochrome-c oxidase, cbb3-type subunit I [K00404; EC 7.1.1.9]
- ccoO (JHW44_11895): cytochrome-c oxidase, cbb3-type subunit II [K00405]
- JHW44_11890: cbb3-type cytochrome c oxidase subunit 3 [K00407]
- ccoP (JHW44_11885): cytochrome-c oxidase, cbb3-type subunit III [K00406]
- JHW44_12325: cytochrome ubiquinol oxidase subunit I [K00425; EC 7.1.1.7]
- cydB (JHW44_12320): cytochrome d ubiquinol oxidase subunit II [K00426; EC 7.1.1.7]
- cydX (JHW44_12315): cytochrome bd-I oxidase subunit CydX [K00424; EC 7.1.1.7]
- JHW44_10275: TolC family outer membrane protein [K12340]
- JHW44_07760: polysaccharide export protein [K01991]
- wecB (JHW44_14050): UDP-N-acetylglucosamine 2-epimerase (non-hydrolyzing) [K01791; EC 5.1.3.14]
- wecB (JHW44_15115): UDP-N-acetylglucosamine 2-epimerase (non-hydrolyzing) [K01791; EC 5.1.3.14]
- wecC (JHW44_14045): UDP-N-acetyl-D-mannosamine dehydrogenase [K02472; EC 1.1.1.336]
- wecC (JHW44_15120): UDP-N-acetyl-D-mannosamine dehydrogenase [K02472; EC 1.1.1.336]
